Pathway: Mitophagy - animal - Acanthisitta chloris (rifleman)
KEGG pathway achl04137
Organism: Acanthisitta chloris (rifleman) (Eukaryotes > Animals > Birds > Passeriformes)
Derived from the reference map by orthology, which does not show that the pathway is active here.
Class: Cellular Processes > Transport and catabolism

Interactions and regulation (reference wiring, genes placed by orthology)
Key: -> activation, -| inhibition, => induced expression, =| repressed expression, --- binding, -+- dissociation, ..> indirect effect, -/- lost interaction, ... state change.
AMFR -> the complex of UBA52/RPS27A + MFN1 group (MFN1, MFN2, RHOT1, RHOT2, FKBP8, TOMM70) (ubiquitination)
SMURF2/SMURF1 -> the complex of UBA52/RPS27A + MFN1 group (ubiquitination)
103808775 [TRAF2] -> the complex of UBA52/RPS27A + MFN1 group (ubiquitination)
MARCHF5 -> the complex of UBA52/RPS27A + MFN1 group (ubiquitination)
AMBRA1 -> PINK1
PINK1 -> BCL2L1 (phosphorylation)
BCL2L1 -| PGAM5
PGAM5 -| FUNDC1 (dephosphorylation)
FUNDC1 --- GABARAPL2 group (GABARAPL2, GABARAPL1, MAP1LC3C, MAP1LC3A, 103801408 [MAP1LC])
the complex of PINK1 + 103807967 [TOM40] + TOMM70 + 103805083 [TOM20] -> SIAH1; ARIH1; BECN1
ARIH1 -> the complex of UBA52/RPS27A + MFN1 group (ubiquitination)
SIAH1 -> the complex of UBA52/RPS27A + MFN1 group (ubiquitination)
MUL1/103809799 [MUL1] -> the complex of UBA52/RPS27A + MFN1 group (ubiquitination)
TBK1 -> SQSTM1; CALCOCO2; OPTN (phosphorylation)
CALCOCO2 --- GABARAPL2 group
SQSTM1 --- GABARAPL2 group
OPTN --- GABARAPL2 group
USP15 -| MFN1 group
MFN1 group --- 103799060 [TAX1BP1]; SQSTM1; CALCOCO2; OPTN; NBR1
103799060 [TAX1BP1] --- GABARAPL2 group
NBR1 --- GABARAPL2 group
USP30 -| MFN1 group
MFN2 --- OPA1
CSNK2A2/103811571 [CSNK2A] -| FUNDC1 (phosphorylation)
SRC -| FUNDC1 (phosphorylation)
ULK1 -> FUNDC1; BNIP3; BNIP3L (phosphorylation)
BNIP3L --- GABARAPL2 group
BNIP3 --- GABARAPL2 group
EIF2AK3 phosphorylates EIF2S1
EIF2S1 -> ATF4
HRAS group (HRAS, KRAS, MRAS, RRAS2, 103811226 [NRAS]) -> HIF1A (indirect effect)
HIF1A => BNIP3; BNIP3L
BCL2L13 --- GABARAPL2 group
FKBP8 --- GABARAPL2 group
MUL1/103809799 [MUL1] --- GABARAPL2 group
SAMM50 --- GABARAPL2 group
PHB2 --- GABARAPL2 group
NLRX1 --- GABARAPL2 group
MTX3/MTX2 --- GABARAPL2 group
RABGEF1 -> RAB5A
the complex of 103802899 [MON1] + CCZ1 -> RAB7A/RAB7B
103798662 [TBC1D15] -> RAB7A/RAB7B

Genes
AMBRA1 (103800842): activating molecule in BECN1-regulated autophagy protein 1 [K17985]
PINK1 (103807541): serine/threonine-protein kinase PINK1, mitochondrial [K05688; EC 2.7.11.1]
103807967: LOW QUALITY PROTEIN: mitochondrial import receptor subunit TOM40B-like [K11518]
103805083: LOW QUALITY PROTEIN: mitochondrial import receptor subunit TOM20 homolog [K17770]
TOMM70 (103810247): mitochondrial import receptor subunit TOM70 [K17768]
MARCHF5 (103810837): E3 ubiquitin-protein ligase MARCH5 [K10660; EC 2.3.2.27]
103808775: TNF receptor-associated factor 2-like [K03173; EC 2.3.2.27]
SMURF2 (103807426): E3 ubiquitin-protein ligase SMURF2 [K04678; EC 2.3.2.26]
SMURF1 (103811855): E3 ubiquitin-protein ligase SMURF1 [K04678; EC 2.3.2.26]
AMFR (103797350): E3 ubiquitin-protein ligase AMFR [K10636; EC 2.3.2.36]
MUL1 (103805402): mitochondrial ubiquitin ligase activator of NFKB 1 [K15688; EC 2.3.2.27]
103809799: mitochondrial ubiquitin ligase activator of nfkb 1-A-like [K15688; EC 2.3.2.27]
SIAH1 (103804687): E3 ubiquitin-protein ligase SIAH1 [K04506; EC 2.3.2.27]
ARIH1 (103810462): E3 ubiquitin-protein ligase ARIH1 [K11968; EC 2.3.2.31]
MFN1 (103802195): mitofusin-1 [K21356; EC 3.6.5.-]
MFN2 (103802563): LOW QUALITY PROTEIN: mitofusin-2 [K06030; EC 3.6.5.-]
RHOT1 (103808230): mitochondrial Rho GTPase 1 isoform X1 [K07870; EC 3.6.5.-]
RHOT2 (103804020): mitochondrial Rho GTPase 2 [K07871; EC 3.6.5.-]
UBA52 (103807173): ubiquitin-60S ribosomal protein L40 [K02927]
RPS27A (103800084): LOW QUALITY PROTEIN: ubiquitin-40S ribosomal protein S27a [K02977]
103799060: tax1-binding protein 1 homolog [K21347]
SQSTM1 (103806038): sequestosome-1 [K14381]
CALCOCO2 (103802636): calcium-binding and coiled-coil domain-containing protein 2 [K21348]
OPTN (103810585): LOW QUALITY PROTEIN: optineurin [K19946]
NBR1 (103808102): LOW QUALITY PROTEIN: next to BRCA1 gene 1 protein [K17987]
TBK1 (103807489): serine/threonine-protein kinase TBK1 [K05410; EC 2.7.11.10]
GABARAPL2 (103803377): gamma-aminobutyric acid receptor-associated protein-like 2 [K08341]
GABARAPL1 (103806626): gamma-aminobutyric acid receptor-associated protein-like 1 [K08341]
MAP1LC3C (103801098): microtubule-associated proteins 1A/1B light chain 3C [K10435]
103801408: microtubule-associated proteins 1A/1B light chain 3B [K10435]
MAP1LC3A (103810785): microtubule-associated proteins 1A/1B light chain 3A [K10435]
BECN1 (103804244): beclin-1 [K08334]
USP8 (103811578): ubiquitin carboxyl-terminal hydrolase 8 isoform X1 [K11839; EC 3.4.19.12]
USP15 (103806274): ubiquitin carboxyl-terminal hydrolase 15 [K21343; EC 3.4.19.12]
USP30 (103805235): ubiquitin carboxyl-terminal hydrolase 30 [K11851; EC 3.4.19.12]
BCL2L1 (103804420): bcl-2-like protein 1 [K04570]
PGAM5 (103797698): serine/threonine-protein phosphatase PGAM5, mitochondrial [K15637; EC 3.1.3.16]
CSNK2A2 (103802188): casein kinase II subunit alpha' [K03097; EC 2.7.11.1]
103811571: casein kinase II subunit alpha [K03097; EC 2.7.11.1]
SRC (103810691): proto-oncogene tyrosine-protein kinase Src isoform X1 [K05704; EC 2.7.10.2]
ULK1 (103800320): serine/threonine-protein kinase ULK1 [K21357; EC 2.7.11.1]
FUNDC1 (103800216): FUN14 domain-containing protein 1 [K17986]
BNIP3 (103798432): BCL2/adenovirus E1B 19 kDa protein-interacting protein 3 [K15464]
BNIP3L (103797496): BCL2/adenovirus E1B 19 kDa protein-interacting protein 3-like [K15465]
BCL2L13 (103804302): bcl-2-like protein 13 [K15485]
FKBP8 (103805417): peptidyl-prolyl cis-trans isomerase FKBP8 [K09574; EC 5.2.1.8]
SAMM50 (103809815): sorting and assembly machinery component 50 homolog [K07277]
PHB2 (103806676): prohibitin-2 [K17081]
NLRX1 (103799615): NLR family member X1 [K12653]
MTX3 (103808764): metaxin-3 [K17776]
MTX2 (103810176): metaxin-2 [K17776]
EIF2AK3 (103811365): eukaryotic translation initiation factor 2-alpha kinase 3 [K08860; EC 2.7.11.1]
EIF2S1 (103804243): eukaryotic translation initiation factor 2 subunit 1 [K03237]
ATF4 (103804193): cyclic AMP-dependent transcription factor ATF-4 [K04374]
MAPK9 (103806889): mitogen-activated protein kinase 9 isoform X1 [K04440; EC 2.7.11.24]
MAPK8 (103811480): mitogen-activated protein kinase 8 isoform X1 [K04440; EC 2.7.11.24]
103812215: mitogen-activated protein kinase 10 isoform X1 [K04440; EC 2.7.11.24]
HRAS (103801883): GTPase HRas [K02833]
KRAS (103804109): GTPase KRas isoform X1 [K07827]
103811226: GTPase NRas [K07828]
MRAS (103810142): ras-related protein M-Ras [K07831]
RRAS2 (103798509): ras-related protein R-Ras2 [K07830]
HIF1A (103811908): hypoxia-inducible factor 1-alpha [K08268]
FOXO3 (103805273): forkhead box protein O3 [K09408]
MITF (103801833): microphthalmia-associated transcription factor isoform X1 [K09455]
TFEB (103812025): transcription factor EB [K15590]
RABGEF1 (103804090): rab5 GDP/GTP exchange factor isoform X1 [K20131]
RAB5A (103809148): ras-related protein Rab-5A isoform X1 [K07887]
103802899: LOW QUALITY PROTEIN: vacuolar fusion protein MON1 homolog A-like [K20195]
CCZ1 (103803621): vacuolar fusion protein CCZ1 homolog [K27045]
RAB7A (103805065): ras-related protein Rab-7a [K07897; EC 3.6.5.2]
RAB7B (103804905): ras-related protein Rab-7b [K07898]
103798662: LOW QUALITY PROTEIN: TBC1 domain family member 15-like [K20168]
ATG9A (103811570): autophagy-related protein 9A [K17907]
OPA1 (103798804): dynamin-like 120 kDa protein, mitochondrial [K17079; EC 3.6.5.5]
103809969: LOW QUALITY PROTEIN: transitional endoplasmic reticulum ATPase-like [K13525]
